Purine nucleotide biosynthesis in Rodentibacter genomosp. 1

Class: Purine metabolism. Proteins placed by automatic annotation (unreviewed entries).

Other members. Genes: purR (BKK54_00730, A0A1V3J8Y5)
